Acarbose and validamycin biosynthesis - Acetobacter persici
KEGG pathway aper00525
Organism: Acetobacter persici (Prokaryotes > Bacteria > Alphaproteobacteria > Acetobacter)
The steps and any description are KEGG's general ones. This genome's genes are matched to them by orthology.
Class: Metabolism > Biosynthesis of other secondary metabolites

## Reactions
* D-Glucose 1-phosphate => dTDP-glucose. dTTP + D-Glucose 1-phosphate <=> Diphosphate + dTDP-glucose (R02328, EC 2.7.7.24). Catalysed by glucose-1-phosphate thymidylyltransferase: A0U91_09155.
* dTDP-glucose => dTDP-4-oxo-6-deoxy-D-glucose. dTDP-glucose <=> dTDP-4-oxo-6-deoxy-D-glucose + H2O (R06513, EC 4.2.1.46). Catalysed by dTDP-glucose 4,6-dehydratase: A0U91_09160.
